DNA replication in Streptomyces aurantiacus

Class: Genetic information processing. Proteins placed by automatic annotation (unreviewed entries).

Member: ribonucleoside-diphosphate reductase (EC 1.17.4.1). Genes: GCM10017557_26670 (A0A7G1NXD0), nrdB (GCM10017557_26680, A0A7G1NXY5)
  a 2'-deoxyribonucleoside 5'-diphosphate + [thioredoxin]-disulfide + H2O = a ribonucleoside 5'-diphosphate + [thioredoxin]-dithiol [RHEA:23252]
